Organism: Chlamydomonas reinhardtii
Source: MapMan bin assignment (MapMan 3, JGI v5.5)

Other acid transformations (15):
- CHLRE_14g628650v5 (uncharacterized protein)
- CHLRE_02g143250v5 (uncharacterized protein)
- CHLRE_09g410700v5 (uncharacterized protein)
- CHLRE_08g381702v5 (uncharacterized protein)
- CHLRE_14g629750v5 (uncharacterized protein)
- CHLRE_14g629700v5 (uncharacterized protein)
- CHLRE_10g423250v5 (uncharacterized protein)
- CHLRE_17g728800v5 (uncharacterized protein)
- CHLRE_01g022500v5 (uncharacterized protein)
- CHLRE_03g194850v5 (uncharacterized protein)
- CHLRE_05g241850v5 (uncharacterized protein)
- CHLRE_06g268750v5 (uncharacterized protein)
- CHLRE_02g145800v5 (uncharacterized protein)
- CHLRE_02g088600v5 (uncharacterized protein)
- CHLRE_06g251400v5 (uncharacterized protein)

Subgroup 2 (24):
- CHLRE_03g158900v5 (uncharacterized protein)
- CHLRE_12g514750v5 (uncharacterized protein)
- CHLRE_07g343700v5 (uncharacterized protein)
- CHLRE_01g020223v5 (uncharacterized protein)
- CHLRE_06g254400v5 (uncharacterized protein)
- CHLRE_16g677026v5 (uncharacterized protein)
- CHLRE_14g619133v5 (uncharacterized protein)
- CHLRE_09g386735v5 (uncharacterized protein)
- CHLRE_02g099850v5 (uncharacterized protein)
- CHLRE_06g311050v5 (uncharacterized protein)
- CHLRE_06g252550v5 (uncharacterized protein)
- CHLRE_03g193850v5 (uncharacterized protein)
- CHLRE_01g020350v5 (uncharacterized protein)
- CHLRE_04g214500v5 (uncharacterized protein)
- CHLRE_03g194200v5 (uncharacterized protein)
- CHLRE_01g016514v5 (uncharacterized protein)
- CHLRE_17g703700v5 (uncharacterized protein)
- CHLRE_12g483950v5 (uncharacterized protein)
- CHLRE_06g264200v5 (uncharacterized protein)
- CHLRE_01g042750v5 (uncharacterized protein)
- CHLRE_12g537200v5 (uncharacterized protein)
- CHLRE_07g343433v5 (uncharacterized protein)
- CHLRE_07g337650v5 (uncharacterized protein)
- CHLRE_18g749847v5 (uncharacterized protein)

Carbonic anhydrases;PS (1):
CHLRE_09g415700v5

Carbonic anhydrases (7):
- CHLRE_04g223050v5 (uncharacterized protein)
- CHLRE_04g223100v5 (uncharacterized protein)
- CHLRE_05g248400v5 (uncharacterized protein)
- CHLRE_05g248450v5 (uncharacterized protein)
- CHLRE_09g405750v5 (uncharacterized protein)
- CHLRE_12g485050v5 (uncharacterized protein)
- CHLRE_13g607350v5 (uncharacterized protein)

MapMan bin: TCA / organic transformation
Identifier: 8
Child terms with annotated genes: TCA / organic transformation > other organic acid transformations (15); TCA / organic transformation > TCA (24); TCA / organic transformation > carbonic anhydrases;PS (1); TCA / organic transformation > carbonic anhydrases (7)
